Organism: Salvia bowleyana
Source: MapMan bin assignment (PLAZA 5.0)

Genes assigned to this bin (2):
- SalBow6G6016
- SalBow6G6561

MapMan bin: Protein modification > lipidation > glycophosphatidylinositol (GPI) anchor addition > GPI pre-assembly > GPI N-acetylglucosamine transferase complex > component PIG-Y
Identifier: 18.3.4.1.1.6
Parent bin: Protein modification > lipidation > glycophosphatidylinositol (GPI) anchor addition > GPI pre-assembly > GPI N-acetylglucosamine transferase complex
